Glycolysis in Lactobacillus hominis DSM 23910 = CRBIP 24.179

Class: Carbohydrate degradation. Proteins placed by automatic annotation (unreviewed entries).

Sub-pathway: D-glyceraldehyde 3-phosphate and glycerone phosphate from D-glucose
Step 2 of 4: glucose-6-phosphate isomerase (EC 5.3.1.9). Genes: pgi (BN55_08395, I7IW91)
  alpha-D-glucose 6-phosphate = beta-D-fructose 6-phosphate [RHEA:11816]
Step 3 of 4: 6-phosphofructokinase (EC 2.7.1.11). Genes: pfkA (BN55_09010, I7L9N3)
  beta-D-fructose 6-phosphate + ATP = beta-D-fructose 1,6-bisphosphate + ADP + H(+) [RHEA:16109]

Sub-pathway: D-glyceraldehyde 3-phosphate from glycerone phosphate
Step 1 of 1: triose-phosphate isomerase (EC 5.3.1.1). Genes: tpiA (BN55_08655, I7LB14)
  D-glyceraldehyde 3-phosphate = dihydroxyacetone phosphate [RHEA:18585]

Sub-pathway: pyruvate from D-glyceraldehyde 3-phosphate
Step 2 of 5: phosphoglycerate kinase (EC 2.7.2.3). Genes: pgk (BN55_08660, I7KI71)
  (2R)-3-phosphoglycerate + ATP = (2R)-3-phospho-glyceroyl phosphate + ADP [RHEA:14801]
Step 3 of 5: phosphoglycerate mutase (2,3-diphosphoglycerate-dependent) (EC 5.4.2.11); phosphoglycerate mutase (2,3-diphosphoglycerate-independent) (EC 5.4.2.12). Genes: gpmA (BN55_07295, I7JUH5), gpmA (BN55_06465, I7L980)
  (2R)-2-phosphoglycerate = (2R)-3-phosphoglycerate [RHEA:15901]
Step 4 of 5: phosphopyruvate hydratase (EC 4.2.1.11). Genes: eno (BN55_08650, I7IWA7), eno (BN55_02565, I7LAF5)
  (2R)-2-phosphoglycerate = phosphoenolpyruvate + H2O [RHEA:10164]
Step 5 of 5: pyruvate kinase (EC 2.7.1.40). Genes: BN55_09015 (I7KGT9)
  pyruvate + ATP = phosphoenolpyruvate + ADP + H(+) [RHEA:18157]
